Organism: Lingula anatina. Proteins placed by automatic annotation (unreviewed entries).

Sub-pathway: GDP-L-fucose from GDP-alpha-D-mannose
Step 1 of 2: GDP-mannose 4,6-dehydratase (EC 4.2.1.47). Genes: LOC106159429 (A0A1S3HYS1), LOC106161208 (A0A1S3I5P8)
  GDP-alpha-D-mannose = GDP-4-dehydro-alpha-D-rhamnose + H2O [RHEA:23820]

Not placed at a step:
Other members. Genes: LOC106173884 (A0A1S3JJV2)

Pathway: GDP-L-fucose biosynthesis via de novo pathway (nucleotide-sugar biosynthesis) in Lingula anatina.
